UMP biosynthesis I

Organism: Capsella grandiflora
Source: CgrandifloraCyc enzyme list, placed on PMN pathways by enzyme name (computationally predicted pathway/genome database)

Identifier: PWY-5686
Synonyms: uridine-5'-phosphate biosynthesis I; de novo biosynthesis of uridine-5'-phosphate I; de novo biosynthesis of uridine-5'-monophosphate I
Pathway class: UMP Biosynthesis
Part of: superpathway of pyrimidine deoxyribonucleotides de novo biosynthesis; superpathway of pyrimidine ribonucleotides de novo biosynthesis
Linked pathways: UMP -> UTP and CTP de novo biosynthesis; L-aspartate -> L-aspartate biosynthesis; L-glutamine -> L-glutamine biosynthesis I
Evidence in the reference record: experimental

Summary (from the reference record of this pathway):
General background: Besides purines (see superpathway of purine nucleotides de novo biosynthesis I) pyrimidines represent the other class of nucleotides found in all living organisms. Pyrimidines belong to the most important cellular components involved in growth, development and reproduction of plants as well as a large number of essential metabolic progressions such as interconversions from sugar to polysaccharides to glycoproteins and phospholipids [PMID 12369616] [PMID 14977572] [PMID 16024685] [PMID 16669783]. The de novo biosynthesis of pyrimidine nucleotide (this pathway) appears to be one of the most ancient biochemical pathways as it is evolutionary conserved in all species. Although the enzymatic steps in this pathway are conserved throughout all living beings some differences in the enzymes are perceptible between plants and other organisms. While in plants the first three steps are catalyzed by three different proteins such as in bacteria mammals proceed via one multifunctional protein, i.e. CAD (Carbamoylphosphate/synthase-Aspartate/transcarbamoylase-Dihydroorotase) [PMID 8619816]. But then, the last two steps of the pathway are carried out by a bi-functional enzyme in plants and mammals (UMP synthetase) [PMID 2876681] [PMID 9490773] whereas bacteria express two separate proteins for that purpose. Insofar, the plant pathway in terms of enzymes resembles a chimera between prokaryotes and other eukaryotic organisms. All the enzymatic steps but one takes place in the chloroplast [PMID 16664505]. The one exception is the reaction catalyzed by dihydroorotate dehydrogenase, forming orotate (OA) from dihydroorotate (DHO) that has been found to occur in the mitochondria. Therefore the de novo pyrimidine biosynthesis pathway is distributed between two different subcellular locations implying the involvement of transporters. These transporters have to organize the transport of DHO into and OR out of the mitochondria to provide the UMP synthase with the substrate for the final reaction that forms UMP. So far, none of those transporters have been identified yet but recent research concerning a large family of nucleoside transporters in Arabidopsis thaliana indicate that some of them may be functional complementary to transporters involved in yeast pyrimidine metabolism such as the yeast uracil permease [PMID 12810710]. About the pathway: The de novo pyrimidine nucleotide biosynthetic pathway comprises of six enzymatic steps converting carbamoyl phosphate (CP), aspartate and 5-phosphoribosyl-1-pyrophosphate (PRPP) to the first pyrimidin, i.e. uridine-5'-monophosphate (UMP). The first enzyme, carbamoylphosphate synthase (CPSase) forms carbamoyl-phosphate which is not only an intermediate of pyrimidine synthesis but also a precursor for arginine biosynthesis I (via L-ornithine). The CPAse in plants consists of two subunits which are encoded by different genes. The small subunit (CarA - At3g27740) of CPAse exhibits glutamine amidotransferase activity (EC 6.3.5.5) whereas the large subunit (CarB - At1g29900) catalyzes the CPAse reaction (see ammonium + CO2 + 2 ATP + H2O → carbamoyl-phosphate + 2 ADP + phosphate + 3 H+) and is discussed as having regulatory properties. However, the enzyme has not yet been isolated and functionally characterized in Arabidosis. The next step catalyzed by aspartate transcarbamoylase (ATCase) condensates CP with aspartate and forms carbamoylaspartate (CA) [PMID 8041358] which is cyclizised in the following reaction top form the pyrimidine ring in dihydroorotate. The cDNA of Arabidopsis thaliana encoding for the corresponding enzyme, i.e. dihydroorotase has been isolated but remains to be characterized. The dihydroorotic dehydrogenase, the enzyme oxidizing dihydroorotate to yield orotate has been identified in Arabidopsis by functional complementation of auxotrophic yeast mutants [PMID 1303803] and its purified form shown to be structurally and biochemically different from the corresponding animal enzyme [PMID 12372626]. The final two steps, the condensation of orotate with PRPP forming orotidine 5'-monophosphate (OMP) followed by the decarboylation or OMP to finally form UMP is carried out by the bi-functional UMP synthase. The gene encoding this enzyme merges orotate phosphoribosyltransferase activity (5'-domain) and orotidylate decarboxylase acitivity (3'-domain) which has been shown by functional complementation in yeast mutants deficient in either one of those activities [PMID 8041358]. This step is considered as the rate-limiting step of the overall de novo biosynthesis of pyrimidine nucleotides [PMID 9490773].

Steps:
1. 2 ATP + L-glutamine + hydrogen carbonate + H2O => L-glutamate + carbamoyl phosphate + 2 ADP + phosphate + 2 H+ (EC 6.3.5.5; CARBPSYN-RXN)
   enzyme: carbamoyl phosphate synthetase, encoded by Cagra.11216s0004, Cagra.5647s0022
2. L-aspartate + carbamoyl phosphate => H+ + N-carbamoyl-L-aspartate + phosphate (EC 2.1.3.2; ASPCARBTRANS-RXN)
   enzyme: aspartate carbamoyltransferase, encoded by Cagra.0316s0031
3. H+ + N-carbamoyl-L-aspartate => (S)-dihydroorotate + H2O (EC 3.5.2.3; DIHYDROOROT-RXN)
   no enzyme is linked to this step in the database
4. an electron-transfer quinone + (S)-dihydroorotate [in] => an electron-transfer quinol + orotate [in] (EC 1.3.5.2; DIHYDROOROTATE-DEHYDROGENASE-RXN; location: inner membrane (sensu Gram-negative Bacteria))
   enzyme: dihydroorotate dehydrogenase, encoded by Cagra.4348s0007
5. 5-phospho-α-D-ribose 1-diphosphate + orotate => orotidine 5'-phosphate + diphosphate (EC 2.4.2.10; OROPRIBTRANS-RXN)
   enzyme: orotate phosphoribosyltransferase, encoded by Cagra.0562s0039
6. orotidine 5'-phosphate + H+ => UMP + CO2 (EC 4.1.1.23; OROTPDECARB-RXN)
   enzyme: orotidine-5'-phosphate decarboxylase, encoded by Cagra.0562s0039

Genes (5): Cagra.11216s0004, Cagra.5647s0022, Cagra.0316s0031, Cagra.4348s0007, Cagra.0562s0039
